# Cellular respiration > oxidative phosphorylation > cytochrome c reductase complex > peptidase component MPP heterodimer > subunit alpha

Organism: Brassica napus
Source: MapMan bin assignment (PLAZA 5.0)

Genes assigned to this bin (8):
A05p19200, A05p33030, A06p02140, A08p02470, C03p90360, C05p49810, C06p07210, C06p13610

Identifier: 2.4.3.3.1
Parent bin: Cellular respiration > oxidative phosphorylation > cytochrome c reductase complex > peptidase component MPP heterodimer
